A KEGG organism pathway
Organism: Sphingomonas aerolata (Prokaryotes > Bacteria > Alphaproteobacteria > Sphingomonas)
Derived from the reference map by orthology, which does not show that the pathway is active here.

[Genes]
NEF64_04745: peptidylprolyl isomerase [K03767; EC 5.2.1.8]
NEF64_16270: peptidylprolyl isomerase [K03767; EC 5.2.1.8]

The pathway described above: Viral life cycle - HIV-1 - Sphingomonas aerolata
KEGG pathway saer03250
Class: Genetic Information Processing > Information processing in viruses
